MapMan bin: Cellular respiration > oxidative phosphorylation > NADH dehydrogenase complex > non-core modules > component NDUFC1
Species: Miscanthus sinensis
Database: MapMan bin assignment (PLAZA 5.0)
Identifier: 2.4.1.4.6
Parent bin: Cellular respiration > oxidative phosphorylation > NADH dehydrogenase complex > non-core modules

Genes assigned to this bin (1):
- Misin04G278500
